EMBL GEMs Janthinobacterium agaricidamnosum NBRC 102515 DSM 9628: Anaplerotic Reactions
Organism: Janthinobacterium agaricidamnosum NBRC 102515 DSM 9628
6 reactions and 6 genes.
The model file names no subsystems; reactions are grouped by the subsystem or pathway that their identifiers have in BiGG, VMH, KEGG or MetaCyc, so a group may be only a fragment of its pathway.

1. Isocitrate lyase (ICL), EC 4.1.3.1
   Isocitrate → Glyoxylate + Succinate  (cytosol)
   Genes: WP_038493611.1

2. Malic enzyme (NADP) (ME2), EC 1.1.1.40
   L-Malate + NADP+ → CO2 + NADPH + Pyruvate  (cytosol)
   Genes: WP_038488513.1

3. Inorganic diphosphatase (PPA), EC 3.6.1.1
   H2O + Diphosphate → H+ + 2 Phosphate  (cytosol)
   Genes: WP_038490173.1 or WP_038494076.1

4. Inorganic triphosphatase (PPA2), EC 3.6.1.25
   H2O + Inorganic triphosphate → H+ + Phosphate + Diphosphate  (cytosol)
   Genes: WP_038494076.1

5. Phosphoenolpyruvate carboxylase (PPC), EC 4.1.1.31
   CO2 + H2O + Phosphoenolpyruvate → H+ + Oxaloacetate + Phosphate  (cytosol)
   Genes: WP_038490159.1

6. Phosphoenolpyruvate carboxykinase (PPCK), EC 4.1.1.49
   ATP + Oxaloacetate → ADP + CO2 + Phosphoenolpyruvate  (cytosol)
   Genes: WP_038487597.1